A KEGG organism pathway
Organism: Ovis aries (sheep) (Eukaryotes > Animals > Mammals > Artiodactyla)
The steps and any description are KEGG's general ones. This genome's genes are matched to them by orthology.

## Interactions and regulation (reference wiring, genes placed by orthology)
- Key: -> activation, -| inhibition, => induced expression, =| repressed expression, --- binding, -+- dissociation, ..> indirect effect, -/- lost interaction, ... state change.
- the complex of 101101976 [KLRD1]/101102227 [KLRD1] + 101104216 [KLRC1] group (101104216 [KLRC1], 101123288 [KLRC1], 114113669 [KLRC1], 114113672 [KLRC1], 114113675 [KLRC1]) -> PTPN6; PTPN11/101107037 [PTPN11]
- PTPN11/101107037 [PTPN11] -| VAV1/VAV2/VAV3; LCP2; LAT/LAT2 (dephosphorylation)
- LCP2 -> GRB2/114110058 [GRB2]
- GRB2/114110058 [GRB2] -> SOS2/SOS1
- SOS2/SOS1 -> HRAS group (HRAS, KRAS, NRAS, 114114919 [HRAS])
- HRAS group -> BRAF/RAF1/ARAF
- BRAF/RAF1/ARAF -> MAP2K1/MAP2K2 (phosphorylation)
- MAP2K1/MAP2K2 -> MAPK1/MAPK3 (phosphorylation)
- MAPK1/MAPK3 ..> TNF; CSF2; IFNG
- IFNG -> IFNGR1/IFNGR2; IFNAR1 group (IFNAR1, IFNAR2, IFNGR1, IFNGR2)
- IFNGR1/IFNGR2 ..> FAS
- IFNAR1 group ..> TNFSF10
- VAV1/VAV2/VAV3 -> RAC1/RAC2/RAC3
- RAC1/RAC2/RAC3 -> PAK1
- PAK1 -> MAP2K1/MAP2K2 (phosphorylation)
- LAT/LAT2 -> GRB2/114110058 [GRB2]
- PTPN6 -| VAV1/VAV2/VAV3; LCP2; LAT/LAT2 (dephosphorylation)
- ICAM1 group (ICAM1, 101102001 [ICAM2], 101102254 [ICAM2], 114116836 [ICAM2], 121820715 [ICAM2]) -> the complex of ITGAL + ITGB2
- ICAM1 group -> the complex of ITGB2 + ITGAL
- the complex of ITGB2 + ITGAL -> PTK2B; VAV1/VAV2/VAV3
- PTK2B -> RAC1/RAC2/RAC3
- LCK -> TYROBP (phosphorylation)
- TYROBP -> 101112639 [ZAP70]; SYK
- TYROBP --- 101101976 [KLRD1]/101102227 [KLRD1]
- SYK -> PIK3CB group (PIK3CB, PIK3CA, PIK3CD, PIK3R2, PIK3R1, PIK3R3); SHC1 group (SHC1, SHC2, SHC3, SHC4)
- SYK -> LCP2; LAT/LAT2; LAT (phosphorylation)
- SHC1 group -> GRB2/114110058 [GRB2]
- PIK3CB group -> RAC1/RAC2/RAC3
- LAT -> GRB2/114110058 [GRB2]; PLCG1/PLCG2
- 101112639 [ZAP70] -> PIK3CB group; SHC1 group
- 101112639 [ZAP70] -> LCP2; LAT/LAT2; LAT (phosphorylation)
- SH3BP2 --- VAV1/VAV2/VAV3; PLCG1/PLCG2
- PLCG1/PLCG2 -> VAV1/VAV2/VAV3
- 101113211 [IGH] -> FCGR3A
- FYN -> TYROBP; FCER1G; CD247 (phosphorylation)
- CD247 -> 101112639 [ZAP70]; SYK
- CD247 --- NCR1; FCGR3A; NCR3
- FCER1G -> 101112639 [ZAP70]; SYK
- FCER1G --- NCR1; FCGR3A; NCR3
- 101105860 [MIC]/114109639 [MIC] -> KLRK1
- 101121838 [ULBP] group (101121838 [ULBP], 114116085 [ULBP], 114116134 [ULBP], 114116137 [ULBP]) -> KLRK1
- 114117625 [CD48]/114117626 [CD48]/114118728 [CD48] -> CD244
- CD244 -> SH2D1B; SH2D1A; LAT
- SH2D1A -> FYN
- FYN -> CD244 (phosphorylation)
- HCST -> PLCG1/PLCG2; PIK3CB group; GRB2/114110058 [GRB2]
- HCST --- KLRK1
- PPP3CB group (PPP3CB, PPP3CC, PPP3CA, PPP3R2, PPP3R1) -> NFATC2/NFATC1 (dephosphorylation)
- NFATC2/NFATC1 ..> TNF; CSF2
- IFNG group (IFNG, IFN1, 101102963 [IFNA], 101103872 [IFNA], 101105135 [IFNA], 101105632 [IFNA], 101111435 [IFNA], 105601948 [IFNA], 114112827 [IFNA], 114113084 [IFNA], 114113089 [IFNA], 114113090 [IFNA], 121818512 [IFNA], 101103376 [IFNB], 101103623 [IFNB], 101103702 [IFNB], 114112819 [IFNB], 114112830 [IFNB], 114112835 [IFNB], 114112840 [IFNB], 114112883 [IFNB], 114113004 [IFNB], 114113016 [IFNB], 114113206 [IFNB], 121818657 [IFNB]) -> IFNAR1 group
- FASLG -> FAS
- MCP-3 group (MCP-3, MCP1, 101108034 [GZMB], 101113279 [GZMB], 101122059 [GZMB], 114109111 [GZMB]) -> CASP3; BID

## Genes
- PIK3CB (101109759): phosphatidylinositol 4,5-bisphosphate 3-kinase catalytic subunit beta isoform [K00922; EC 2.7.1.153]
- PIK3CA (101110015): phosphatidylinositol 4,5-bisphosphate 3-kinase catalytic subunit alpha isoform [K00922; EC 2.7.1.153]
- PIK3CD (101117348): phosphatidylinositol 4,5-bisphosphate 3-kinase catalytic subunit delta isoform isoform X3 [K00922; EC 2.7.1.153]
- PLCG1 (101103341): 1-phosphatidylinositol 4,5-bisphosphate phosphodiesterase gamma-1 isoform X1 [K01116; EC 3.1.4.11]
- 101108034: granzyme B-like [K01353; EC 3.4.21.79]
- 101113279: mast cell protease 3-like isoform X2 [K01353; EC 3.4.21.79]
- 101122059: mast cell protease 1A-like [K01353; EC 3.4.21.79]
- 114109111: granzyme B-like isoform X2 [K01353; EC 3.4.21.79]
- MCP-3 (443429): mast cell protease 3 precursor [K01353; EC 3.4.21.79]
- MCP1 (443546): mast cell protease 1A precursor [K01353; EC 3.4.21.79]
- CASP3 (443031): caspase-3 isoform X1 [K02187; EC 3.4.22.56]
- PIK3R2 (101111546): phosphatidylinositol 3-kinase regulatory subunit beta isoform X2 [K02649]
- PIK3R1 (101121455): phosphatidylinositol 3-kinase regulatory subunit alpha isoform X3 [K02649]
- PIK3R3 (101123247): phosphatidylinositol 3-kinase regulatory subunit gamma isoform X1 [K02649]
- PRKCA (101110074): protein kinase C alpha type isoform X1 [K02677; EC 2.7.11.13]
- HRAS (101104357): GTPase HRas isoform X1 [K02833]
- 114114919: GTPase HRas-like [K02833]
- SOS2 (101102732): son of sevenless homolog 2 isoform X1 [K03099]
- SOS1 (101118865): son of sevenless homolog 1 isoform X2 [K03099]
- TNF (443540): tumor necrosis factor [K03156]
- PPP3CB (101108104): serine/threonine-protein phosphatase 2B catalytic subunit beta isoform isoform X2 [K04348; EC 3.1.3.16]
- PPP3CC (101115429): serine/threonine-protein phosphatase 2B catalytic subunit gamma isoform isoform X4 [K04348; EC 3.1.3.16]
- PPP3CA (101122602): protein phosphatase 3 catalytic subunit alpha isoform X1 [K04348; EC 3.1.3.16]
- GRB2 (101109893): growth factor receptor-bound protein 2 isoform X5 [K04364]
- 114110058: growth factor receptor-bound protein 2 [K04364]
- BRAF (101107438): serine/threonine-protein kinase B-raf isoform X3 [K04365; EC 2.7.11.1]
- RAF1 (101103190): RAF proto-oncogene serine/threonine-protein kinase [K04366; EC 2.7.11.1]
- MAP2K1 (101123635): dual specificity mitogen-activated protein kinase kinase 1 isoform X2 [K04368; EC 2.7.12.2]
- MAP2K2 (101113846): dual specificity mitogen-activated protein kinase kinase 2 isoform X1 [K04369; EC 2.7.12.2]
- MAPK1 (101115485): mitogen-activated protein kinase 1 isoform X2 [K04371; EC 2.7.11.24]
- MAPK3 (101123008): mitogen-activated protein kinase 3 [K04371; EC 2.7.11.24]
- FASLG (100135696): tumor necrosis factor ligand superfamily member 6 [K04389]
- FAS (100144426): tumor necrosis factor receptor superfamily member 6 precursor [K04390]
- RAC1 (100101233): ras-related C3 botulinum toxin substrate 1 [K04392]
- PAK1 (101111756): serine/threonine-protein kinase PAK 1 [K04409; EC 2.7.11.1]
- NFATC1 (101108097): nuclear factor of activated T-cells, cytoplasmic 1 isoform X6 [K04446]
- IFNG (443396): interferon gamma precursor [K04687]
- TNFSF10 (101114153): tumor necrosis factor ligand superfamily member 10 isoform X1 [K04721]
- BID (101117837): BH3-interacting domain death agonist isoform X2 [K04726]
- IFNAR1 (443126): interferon alpha/beta receptor 1 precursor [K05130]
- IFNAR2 (443363): interferon alpha/beta receptor 2 precursor [K05131]
- IFNGR1 (101112907): interferon gamma receptor 1 isoform X2 [K05132]
- IFNGR2 (101122484): interferon gamma receptor 2 isoform X2 [K05133]
- 101102963: interferon alpha-H-like [K05414]
- 101103872: interferon alpha-2-like [K05414]
- 101105135: interferon alpha-H [K05414]
- 101105632: interferon alpha-H-like [K05414]
- 101111435: interferon alpha-H-like [K05414]
- 105601948: interferon alpha-H-like [K05414]
- 114112827: interferon alpha-3-like [K05414]
- 114113084: interferon alpha-14-like [K05414]
- 114113089: interferon alpha-2-like [K05414]
- 114113090: interferon alpha-H-like [K05414]
- 121818512: interferon alpha-2-like [K05414]
- IFN1 (492823): interferon alpha-1 [K05414]
- 101103376: interferon beta-2-like [K05415]
- 101103623: interferon beta-2 [K05415]
- 101103702: interferon beta-2-like [K05415]
- 114112819: interferon beta-2-like [K05415]
- 114112830: interferon beta-2-like [K05415]
- 114112835: interferon beta-2-like [K05415]
- 114112840: interferon beta-2-like [K05415]
- 114112883: interferon beta-2 [K05415]
- 114113004: interferon beta-2-like [K05415]
- 114113016: interferon beta-2-like [K05415]
- 114113206: interferon beta-2-like [K05415]
- 121818657: interferon beta-2-like [K05415]
- CSF2 (443400): granulocyte-macrophage colony-stimulating factor precursor [K05427]
- PTPN6 (101108643): tyrosine-protein phosphatase non-receptor type 6 isoform X1 [K05697; EC 3.1.3.48]
- FYN (101109363): tyrosine-protein kinase Fyn isoform X1 [K05703; EC 2.7.10.2]
- ITGAL (641296): integrin alpha-L precursor [K05718]
- VAV1 (101107354): proto-oncogene vav [K05730]
- VAV2 (101110137): guanine nucleotide exchange factor VAV2 isoform X1 [K05730]
- VAV3 (101120709): guanine nucleotide exchange factor VAV3 isoform X5 [K05730]
- SYK (101105303): tyrosine-protein kinase SYK isoform X1 [K05855; EC 2.7.10.2]
- LCK (100216439): tyrosine-protein kinase Lck [K05856; EC 2.7.10.2]
- PLCG2 (101122126): 1-phosphatidylinositol 4,5-bisphosphate phosphodiesterase gamma-2 isoform X1 [K05859; EC 3.1.4.11]
- PTK2B (101106906): protein-tyrosine kinase 2-beta isoform X1 [K05871; EC 2.7.10.2]
- PPP3R2 (101120802): calcineurin subunit B type 2 [K06268]
- PPP3R1 (114108765): calcineurin subunit B type 1 [K06268]
- SHC1 (101113548): SHC-transforming protein 1 isoform X1 [K06279]
- CD247 (443436): T-cell surface glycoprotein CD3 zeta chain precursor [K06453]
- FCGR3A (100192433): low affinity immunoglobulin gamma Fc region receptor III-A precursor [K06463]
- ITGB2 (494433): integrin beta-2 precursor [K06464]
- 114117625: CD48 antigen-like [K06479]
- 114117626: LOW QUALITY PROTEIN: CD48 antigen-like [K06479]
- 114118728: CD48 antigen-like [K06479]
- ICAM1 (443045): intercellular adhesion molecule 1 precursor [K06490]
- 101101976: natural killer cells antigen CD94 [K06516]
- 101102227: natural killer cells antigen CD94-like isoform X2 [K06516]
- 101102001: intercellular adhesion molecule 2 [K06523]
- 101102254: intercellular adhesion molecule 2-like isoform X1 [K06523]
- 114116836: intercellular adhesion molecule 2 isoform X1 [K06523]
- 121820715: intercellular adhesion molecule 2-like isoform X3 [K06523]
- 101104216: NKG2-A/NKG2-B type II integral membrane protein-like [K06541]
- 101123288: LOW QUALITY PROTEIN: NKG2-A/NKG2-B type II integral membrane protein-like [K06541]
- 114113669: NKG2-A/NKG2-B type II integral membrane protein-like [K06541]
- 114113672: NKG2-A/NKG2-B type II integral membrane protein-like [K06541]
- 114113675: NKG2-A/NKG2-B type II integral membrane protein-like [K06541]
- CD244 (101121900): natural killer cell receptor 2B4 isoform X2 [K06582]
- KLRK1 (101116896): NKG2-D type II integral membrane protein [K06728]
- NCR1 (100526763): natural cytotoxicity triggering receptor 1 precursor [K06741]
- NCR3 (101122313): natural cytotoxicity triggering receptor 3 isoform X3 [K06743]
- 101113211: immunoglobulin heavy chain [K06856]
- 101107037: tyrosine-protein phosphatase non-receptor type 11-like isoform X4 [K07293; EC 3.1.3.48]
- PTPN11 (101114308): tyrosine-protein phosphatase non-receptor type 11 isoform X3 [K07293; EC 3.1.3.48]
- 101112639: tyrosine-protein kinase ZAP-70 isoform X1 [K07360; EC 2.7.10.2]
- LCP2 (101105277): lymphocyte cytosolic protein 2 isoform X2 [K07361]
- LAT (101110725): linker for activation of T-cells family member 1 isoform X3 [K07362]
- PRF1 (101110903): perforin-1 [K07818]
- KRAS (101114005): GTPase KRas isoform X1 [K07827]
- NRAS (101102438): GTPase NRas [K07828]
- RAC2 (101107592): ras-related C3 botulinum toxin substrate 2 isoform X2 [K07860]
- RAC3 (101112406): ras-related C3 botulinum toxin substrate 3 isoform X2 [K07861]
- FCER1G (443204): high affinity immunoglobulin epsilon receptor subunit gamma isoform X2 [K07983]
- SH3BP2 (101123467): SH3-domain binding protein 2 [K07984]
- 101105860: MHC class I polypeptide-related sequence B isoform X1 [K07985]
- 114109639: MHC class I polypeptide-related sequence B-like isoform X1 [K07985]
- 101121838: UL16-binding protein 3 isoform X1 [K07986]
- 114116085: UL16-binding protein 1-like isoform X3 [K07986]
- 114116134: UL16-binding protein 3-like [K07986]
- 114116137: UL16-binding protein 3-like isoform X1 [K07986]
- HCST (101107544): hematopoietic cell signal transducer [K07988]
- SH2D1B (101108790): SH2 domain-containing protein 1B [K07989]
- SH2D1A (101117307): SH2 domain-containing protein 1A [K07990]
- TYROBP (443208): TYRO protein tyrosine kinase binding protein [K07992]
- ARAF (100305131): serine/threonine-protein kinase A-Raf [K08845; EC 2.7.11.1]
- NFATC2 (101119239): nuclear factor of activated T-cells, cytoplasmic 2 isoform X1 [K17332]
- SHC2 (101113847): SHC-transforming protein 2 [K17447]
- SHC3 (101107936): SHC-transforming protein 3 [K17448]
- SHC4 (101110241): SHC-transforming protein 4 isoform X1 [K17449]
- PRKCB (101118410): protein kinase C beta type isoform X1 [K19662; EC 2.7.11.13]
- PRKCG (101116423): protein kinase C gamma type [K19663; EC 2.7.11.13]
- LAT2 (101114839): linker for activation of T-cells family member 2 [K26356]

Name of this pathway: Natural killer cell mediated cytotoxicity - Ovis aries (sheep)
KEGG pathway oas04650
Class: Organismal Systems > Immune system

Natural killer (NK) cells are lymphocytes of the innate immune system that are involved in early defenses against both allogeneic (nonself) cells and autologous cells undergoing various forms of stress, such as infection with viruses, bacteria, or parasites or malignant transformation. Although NK cells do not express classical antigen receptors of the immunoglobulin gene family, such as the antibodies produced by B cells or the T cell receptor expressed by T cells, they are equipped with various receptors whose engagement allows them to discriminate between target and nontarget cells. Activating receptors bind ligands on the target cell surface and trigger NK cell activation and target cell lysis. However Inhibitory receptors recognize MHC class I molecules (HLA) and inhibit killing by NK cells by overruling the actions of the activating receptors. This inhibitory signal is lost when the target cells do not express MHC class I and perhaps also in cells infected with virus, which might inhibit MHC class I exprssion or alter its conformation. The mechanism of NK cell killing is the same as that used by the cytotoxic T cells generated in an adaptive immune response; cytotoxic granules are released onto the surface of the bound target cell, and the effector proteins they contain penetrate the cell membrane and induce programmed cell death.
